Vesicle trafficking > Golgi-ER retrograde trafficking > Coat protein I (COPI) coatomer machinery > coat protein complex > cargo adaptor F-subcomplex
Tarenaya hassleriana, MapMan bin assignment (PLAZA 5.0)

Identifier: 22.2.1.1.4
Parent bin: Vesicle trafficking > Golgi-ER retrograde trafficking > Coat protein I (COPI) coatomer machinery > coat protein complex
Child terms with annotated genes: Vesicle trafficking > Golgi-ER retrograde trafficking > Coat protein I (COPI) coatomer machinery > coat protein complex > cargo adaptor F-subcomplex > subunit beta (3); Vesicle trafficking > Golgi-ER retrograde trafficking > Coat protein I (COPI) coatomer machinery > coat protein complex > cargo adaptor F-subcomplex > subunit gamma (3); Vesicle trafficking > Golgi-ER retrograde trafficking > Coat protein I (COPI) coatomer machinery > coat protein complex > cargo adaptor F-subcomplex > subunit delta (2); Vesicle trafficking > Golgi-ER retrograde trafficking > Coat protein I (COPI) coatomer machinery > coat protein complex > cargo adaptor F-subcomplex > subunit zeta (2)

Vesicle trafficking > Golgi-ER retrograde trafficking > Coat protein I (COPI) coatomer machinery > coat protein complex > cargo adaptor F-subcomplex > subunit beta (3):
THA.LOC104825369 THA.LOC104811761 THA.LOC104813500

Vesicle trafficking > Golgi-ER retrograde trafficking > Coat protein I (COPI) coatomer machinery > coat protein complex > cargo adaptor F-subcomplex > subunit gamma (3):
- THA.LOC104804354
- THA.LOC104807324
- THA.LOC104819605

Vesicle trafficking > Golgi-ER retrograde trafficking > Coat protein I (COPI) coatomer machinery > coat protein complex > cargo adaptor F-subcomplex > subunit delta (2):
- THA.LOC104823159
- THA.LOC104826886

Vesicle trafficking > Golgi-ER retrograde trafficking > Coat protein I (COPI) coatomer machinery > coat protein complex > cargo adaptor F-subcomplex > subunit zeta (2):
THA.LOC104813954, THA.LOC104812237
